Ubiquinone biosynthesis in Chromohalobacter marismortui

Class: Cofactor biosynthesis. Proteins placed by automatic annotation (unreviewed entries).

Member: chorismate lyase (EC 4.1.3.40). Genes: ubiC (C8E00_104430, A0A4R7NNV0)
  chorismate = 4-hydroxybenzoate + pyruvate [RHEA:16505]
Member: 4-hydroxybenzoate polyprenyltransferase (EC 2.5.1.39). Genes: ubiA (C8E00_104429, A0A4R7NNK0)
  all-trans-octaprenyl diphosphate + 4-hydroxybenzoate = 4-hydroxy-3-(all-trans-octaprenyl)benzoate + diphosphate [RHEA:27782]
Member: 2-methoxy-6-polyprenyl-1,4-benzoquinol methylase (EC 2.1.1.201); demethylmenaquinone methyltransferase (EC 2.1.1.163). Genes: ubiE (C8E00_102521, A0A4R7NSZ8)
  a 2-methoxy-6-(all-trans-polyprenyl)benzene-1,4-diol + S-adenosyl-L-methionine = a 5-methoxy-2-methyl-3-(all-trans-polyprenyl)benzene-1,4-diol + S-adenosyl-L-homocysteine + H(+) [RHEA:28286]
  a 2-demethylmenaquinol + S-adenosyl-L-methionine = a menaquinol + S-adenosyl-L-homocysteine + H(+) [RHEA:42640]
Member: 4-hydroxy-3-polyprenylbenzoate decarboxylase (EC 4.1.1.98). Genes: ubiD (C8E00_102534, A0A4R7NTT2)
  a 4-hydroxy-3-(all-trans-polyprenyl)benzoate + H(+) = a 2-(all-trans-polyprenyl)phenol + CO2 [RHEA:41680]
Member: 3-demethylubiquinol 3-O-methyltransferase (EC 2.1.1.64); 2-polyprenyl-6-hydroxyphenol methylase (EC 2.1.1.222). Genes: ubiG (C8E00_10331, A0A4R7NQ97)
  a 3-demethylubiquinol + S-adenosyl-L-methionine = a ubiquinol + S-adenosyl-L-homocysteine + H(+) [RHEA:44380]
  a 3-(all-trans-polyprenyl)benzene-1,2-diol + S-adenosyl-L-methionine = a 2-methoxy-6-(all-trans-polyprenyl)phenol + S-adenosyl-L-homocysteine + H(+) [RHEA:31411]
Member: 3-demethoxyubiquinol 3-hydroxylase (EC 1.14.99.60). Genes: coq7 (C8E00_102198, A0A4R7NSS1)
  a 5-methoxy-2-methyl-3-(all-trans-polyprenyl)benzene-1,4-diol + AH2 + O2 = a 3-demethylubiquinol + A + H2O [RHEA:50908]
Other members. Genes: ubiK (C8E00_11123, A0A4R7NDS4), C8E00_10435 (A0A4R7NM28), C8E00_104337 (A0A4R7NN76), ubiJ (C8E00_102522, A0A4R7NTJ5), ubiB (C8E00_102523, A0A4R7NU64), C8E00_104336 (A0A4V3F3N6)
